LPS core biosynthesis in Ferrimonas marina

Class: Bacterial outer membrane biogenesis. Proteins placed by automatic annotation (unreviewed entries).

Member: D-glycero-beta-D-manno-heptose 1-phosphate adenylyltransferase (EC 2.7.7.70); D-glycero-beta-D-manno-heptose-7-phosphate kinase (EC 2.7.1.167). Genes: hldE (SAMN02745129_3136, A0A1M5X140)
  D-glycero-beta-D-manno-heptose 1-phosphate + ATP + H(+) = ADP-D-glycero-beta-D-manno-heptose + diphosphate [RHEA:27465]
  D-glycero-beta-D-manno-heptose 7-phosphate + ATP = D-glycero-beta-D-manno-heptose 1,7-bisphosphate + ADP + H(+) [RHEA:27473]
Member: lipid IVA 3-deoxy-D-manno-octulosonic acid transferase (EC 2.4.99.12). Genes: SAMN02745129_0077 (A0A1M5ZA27)
  lipid IVA (E. coli) + CMP-3-deoxy-beta-D-manno-octulosonate = alpha-Kdo-(2->6)-lipid IVA (E. coli) + CMP + H(+) [RHEA:28066]
Member: 3-deoxy-D-manno-octulosonic acid kinase (EC 2.7.1.166). Genes: kdkA (SAMN02745129_0076, A0A1M5ZA45)
  an alpha-Kdo-(2->6)-lipid IVA + ATP = a 4-O-phospho-alpha-Kdo-(2->6)-lipid IVA + ADP + H(+) [RHEA:74271]
